Pathway: Flagellar assembly - Peptoniphilus equinus
KEGG pathway pequ02040
Organism: Peptoniphilus equinus (Prokaryotes > Bacteria > other Bacillota > Peptoniphilus)
Derived from the reference map by orthology, which does not show that the pathway is active here.
Class: Cellular Processes > Cell motility

## Genes
* rpoD (O6R05_02255): RNA polymerase sigma factor RpoD [K03086]
* rpoN (O6R05_05035): RNA polymerase factor sigma-54 [K03092]
